EMBL GEMs Pseudomonas litoralis 2SM5: Fatty acid activation
Organism: Pseudomonas litoralis 2SM5
3 reactions and 3 genes.
The model file names no subsystems; reactions are grouped by the subsystem or pathway that their identifiers have in BiGG, VMH, KEGG or MetaCyc, so a group may be only a fragment of its pathway.

1. Fatty acid  CoA ligase  hexadecanoate, EC 6.2.1.3
   ATP + CoA + Hexadecanoate (n-C16:0) -> AMP + Palmitoyl-CoA (n-C16:0CoA) + Diphosphate  (cytosol)
   Genes: WP_090273093.1 or WP_090274698.1 or WP_090276240.1

2. Fatty acid  CoA ligase  hexadecenoate
   ATP + CoA + Hexadecenoate (n-C16:1) -> AMP + Hexadecenoyl-CoA (n-C16:1CoA) + Diphosphate  (cytosol)
   Genes: WP_090274698.1 or WP_090276240.1

3. Fatty acid  CoA ligase  octadecenoate
   ATP + CoA + Octadecenoate (n-C18:1) -> AMP + Octadecenoyl-CoA (n-C18:1CoA) + Diphosphate  (cytosol)
   Genes: WP_090274698.1 or WP_090276240.1

Genes: WP_090273093.1, WP_090274698.1, WP_090276240.1